Organism: Saccharothrix tamanrassetensis. Proteins placed by automatic annotation (unreviewed entries).

Member: glycine hydroxymethyltransferase (EC 2.1.2.1). Genes: glyA (FHS29_002441, A0A841CFU1), glyA (FHS29_003600, A0A841CLN4)
  (6R)-5,10-methylene-5,6,7,8-tetrahydrofolate + glycine + H2O = (6S)-5,6,7,8-tetrahydrofolate + L-serine [RHEA:15481]
Member: methylenetetrahydrofolate reductase (NADH) (EC 1.5.1.54); methylenetetrahydrofolate reductase [NAD(P)H] (EC 1.5.1.20). Genes: FHS29_006536 (A0A841CUC0)
  (6S)-5-methyl-5,6,7,8-tetrahydrofolate + NAD(+) = (6R)-5,10-methylene-5,6,7,8-tetrahydrofolate + NADH + H(+) [RHEA:19821]
Member: methenyltetrahydrofolate cyclohydrolase (EC 3.5.4.9); methylenetetrahydrofolate dehydrogenase (NADP(+)) (EC 1.5.1.5). Genes: folD (FHS29_001542, A0A841C8V2), folD (FHS29_003660, A0A841CLU7)
  (6R)-5,10-methenyltetrahydrofolate + H2O = (6R)-10-formyltetrahydrofolate + H(+) [RHEA:23700]
  (6R)-5,10-methylene-5,6,7,8-tetrahydrofolate + NADP(+) = (6R)-5,10-methenyltetrahydrofolate + NADPH [RHEA:22812]

Pathway: tetrahydrofolate interconversion (one-carbon metabolism) in Saccharothrix tamanrassetensis.
